A KEGG organism pathway
Organism: Sorangium cellulosum So0157-2 (Prokaryotes > Bacteria > Myxococcota > Sorangium)
Genes are placed on KEGG's reference pathway by orthology. The organism may not use every step.

Reaction sequence 1
(1) Pyruvate + Thiamin diphosphate => 2-(alpha-Hydroxyethyl)thiamine diphosphate. Pyruvate + Thiamin diphosphate <=> 2-(alpha-Hydroxyethyl)thiamine diphosphate + CO2 (R00014, EC 1.2.4.1). Catalysed by pyruvate dehydrogenase E1 component subunit alpha: SCE1572_22850, SCE1572_36815, SCE1572_45980, SCE1572_10010; pyruvate dehydrogenase E1 component subunit beta: SCE1572_22855, SCE1572_36835, SCE1572_10005.
(2) 2-(alpha-Hydroxyethyl)thiamine diphosphate + Enzyme N6-(lipoyl)lysine <=> [Dihydrolipoyllysine-residue acetyltransferase] S-acetyldihydrolipoyllysine + Thiamin diphosphate (R03270, EC 1.2.4.1). Catalysed by pyruvate dehydrogenase E1 component subunit alpha: SCE1572_22850, SCE1572_36815, SCE1572_45980, SCE1572_10010; pyruvate dehydrogenase E1 component subunit beta: SCE1572_22855, SCE1572_36835, SCE1572_10005.
(3) [Dihydrolipoyllysine-residue acetyltransferase] S-acetyldihydrolipoyllysine => Acetyl-CoA + Enzyme N6-(dihydrolipoyl)lysine. Acetyl-CoA + Enzyme N6-(dihydrolipoyl)lysine <=> CoA + [Dihydrolipoyllysine-residue acetyltransferase] S-acetyldihydrolipoyllysine (R02569, EC 2.3.1.12). Catalysed by pyruvate dehydrogenase E2 component (dihydrolipoyllysine-residue acetyltransferase): SCE1572_22860, SCE1572_36840, SCE1572_10000.
  Alternative to steps 1-3: Pyruvate => Acetyl-CoA. Pyruvate + CoA + NAD+ <=> Acetyl-CoA + CO2 + NADH + H+ (R00209, EC 1.2.1.104). Catalysed by pyruvate dehydrogenase E1 component subunit alpha: SCE1572_22850, SCE1572_36815, SCE1572_45980, SCE1572_10010; pyruvate dehydrogenase E1 component subunit beta: SCE1572_22855, SCE1572_36835, SCE1572_10005; dihydrolipoyl dehydrogenase: SCE1572_45975; pyruvate dehydrogenase E2 component (dihydrolipoyllysine-residue acetyltransferase): SCE1572_22860, SCE1572_36840, SCE1572_10000.
(4) Enzyme N6-(dihydrolipoyl)lysine <=> Enzyme N6-(lipoyl)lysine. Enzyme N6-(dihydrolipoyl)lysine + NAD+ <=> Enzyme N6-(lipoyl)lysine + NADH + H+ (R07618, EC 1.8.1.4). Catalysed by dihydrolipoyl dehydrogenase: SCE1572_45975.

Reaction sequence 2
(1) Octanoyl-[acp] => [Lipoyl-carrier protein E2]-N6-octanoyl-L-lysine. Octanoyl-[acp] + Lipoyl-carrier protein E2 <=> [Lipoyl-carrier protein E2]-N6-octanoyl-L-lysine + Acyl-carrier protein (R12427, EC 2.3.1.181). Catalysed by lipoyl(octanoyl) transferase: SCE1572_15250.
(2) [Lipoyl-carrier protein E2]-N6-octanoyl-L-lysine => Enzyme N6-(dihydrolipoyl)lysine. [Lipoyl-carrier protein E2]-N6-octanoyl-L-lysine + [Fe-S] cluster scaffold protein carrying a [4Fe-4S]2+ cluster + 2 S-Adenosyl-L-methionine + 2 Reduced [2Fe-2S] ferredoxin + 8 H+ <=> Enzyme N6-(dihydrolipoyl)lysine + [Fe-S] cluster scaffold protein + 2 Hydrogen sulfide + 4 Fe2+ + 2 L-Methionine + 2 5'-Deoxyadenosine + 2 Oxidized [2Fe-2S] ferredoxin (R12423, EC 2.8.1.8). Catalysed by lipoyl synthase: SCE1572_10020.
(3) From the substrate of step 1: Octanoyl-[acp] => [Glycine cleavage system H]-N6-octanoyl-L-lysine. Octanoyl-[acp] + Glycine cleavage system H <=> [Glycine cleavage system H]-N6-octanoyl-L-lysine + Acyl-carrier protein (R12428, EC 2.3.1.181). Catalysed by lipoyl(octanoyl) transferase: SCE1572_15250.
(4) [Glycine cleavage system H]-N6-octanoyl-L-lysine => Dihydrolipoylprotein. [Glycine cleavage system H]-N6-octanoyl-L-lysine + [Fe-S] cluster scaffold protein carrying a [4Fe-4S]2+ cluster + 2 S-Adenosyl-L-methionine + 2 Reduced [2Fe-2S] ferredoxin + 8 H+ <=> Dihydrolipoylprotein + [Fe-S] cluster scaffold protein + 2 Hydrogen sulfide + 4 Fe2+ + 2 L-Methionine + 2 5'-Deoxyadenosine + 2 Oxidized [2Fe-2S] ferredoxin (R12424, EC 2.8.1.8). Catalysed by lipoyl synthase: SCE1572_10020.

Reaction sequence 3
(1) Glycine + Lipoylprotein <=> [Protein]-S8-aminomethyldihydrolipoyllysine + CO2 (R03425, EC 1.4.4.2). Catalysed by glycine cleavage system P protein (glycine dehydrogenase) subunit 1: SCE1572_12310, SCE1572_36475; glycine cleavage system P protein (glycine dehydrogenase) subunit 2: SCE1572_36480, SCE1572_51755.
(2) [Protein]-S8-aminomethyldihydrolipoyllysine + Tetrahydrofolate <=> Dihydrolipoylprotein + 5,10-Methylenetetrahydrofolate + Ammonia (R04125, EC 2.1.2.10). Catalysed by glycine cleavage system T protein (aminomethyltransferase): SCE1572_12320.
(3) Dihydrolipoylprotein <=> Lipoylprotein. Dihydrolipoylprotein + NAD+ <=> Lipoylprotein + NADH + H+ (R03815, EC 1.8.1.4). Catalysed by dihydrolipoyl dehydrogenase: SCE1572_45975.
(4) From the substrate of step 2: Glycine + Tetrahydrofolate => Ammonia + 5,10-Methylenetetrahydrofolate. Glycine + Tetrahydrofolate + NAD+ <=> 5,10-Methylenetetrahydrofolate + Ammonia + CO2 + NADH + H+ (R01221, EC 1.4.1.27). Catalysed by glycine cleavage system P protein (glycine dehydrogenase) subunit 1: SCE1572_12310, SCE1572_36475; glycine cleavage system P protein (glycine dehydrogenase) subunit 2: SCE1572_36480, SCE1572_51755; dihydrolipoyl dehydrogenase: SCE1572_45975; glycine cleavage system T protein (aminomethyltransferase): SCE1572_12320; glycine cleavage system H protein: SCE1572_12315.

Further reactions
  2-Oxoglutarate + Thiamin diphosphate => 3-Carboxy-1-hydroxypropyl-ThPP. 2-Oxoglutarate + Thiamin diphosphate <=> 3-Carboxy-1-hydroxypropyl-ThPP + CO2 (R00621, EC 1.2.4.2). Catalysed by 2-oxoglutarate dehydrogenase E1 component: SCE1572_33890.
  3-Carboxy-1-hydroxypropyl-ThPP + Enzyme N6-(lipoyl)lysine <=> [Dihydrolipoyllysine-residue succinyltransferase] S-succinyldihydrolipoyllysine + Thiamin diphosphate (R03316, EC 1.2.4.2). Catalysed by 2-oxoglutarate dehydrogenase E1 component: SCE1572_33890.
  [Dihydrolipoyllysine-residue succinyltransferase] S-glutaryldihydrolipoyllysine => Enzyme N6-(dihydrolipoyl)lysine + Glutaryl-CoA. Glutaryl-CoA + Enzyme N6-(dihydrolipoyl)lysine <=> CoA + [Dihydrolipoyllysine-residue succinyltransferase] S-glutaryldihydrolipoyllysine (R02571, EC 2.3.1.61). Catalysed by 2-oxoglutarate dehydrogenase E2 component (dihydrolipoamide succinyltransferase): SCE1572_39080.
  [Dihydrolipoyllysine-residue succinyltransferase] S-succinyldihydrolipoyllysine => Succinyl-CoA + Enzyme N6-(dihydrolipoyl)lysine. Succinyl-CoA + Enzyme N6-(dihydrolipoyl)lysine <=> CoA + [Dihydrolipoyllysine-residue succinyltransferase] S-succinyldihydrolipoyllysine (R02570, EC 2.3.1.61). Catalysed by 2-oxoglutarate dehydrogenase E2 component (dihydrolipoamide succinyltransferase): SCE1572_39080.

Name of this pathway: Lipoic acid metabolism - Sorangium cellulosum So0157-2
KEGG pathway scu00785
Class: Metabolism > Metabolism of cofactors and vitamins

Modules complete in this genome
  Glycine cleavage system (M00621)
  Pyruvate oxidation, pyruvate => acetyl-CoA (M00307)
  Lipoic acid biosynthesis, plants and bacteria, octanoyl-ACP => dihydrolipoyl-E2/H (M00881)
